L-phenylalanine biosynthesis in Ruania alkalisoli

Class: Amino-acid biosynthesis. Proteins placed by automatic annotation (unreviewed entries).

Sub-pathway: phenylpyruvate from prephenate
Step 1 of 1: prephenate dehydratase (EC 4.2.1.51). Genes: IM660_07370 (A0A7M1SYK2)
  prephenate + H(+) = 3-phenylpyruvate + CO2 + H2O [RHEA:21648]
